Regulon: Potri.019G081500 targets
Species: Populus trichocarpa
Database: PlantRegMap
Method: promoter motif matches that lie in conserved elements or pass the FunTFBS conservation filter

Targets with a functional binding site (FunTFBS) (14):
Potri.001G085900, Potri.001G275700, Potri.002G118900, Potri.002G174600, Potri.003G145000, Potri.005G043400, Potri.005G243200, Potri.007G078300, Potri.008G040700, Potri.009G056700, Potri.010G206400, Potri.013G023200, Potri.016G094200, Potri.T172500

Targets with a motif in a conserved element (69):
Potri.001G027900 Potri.001G105300 Potri.001G107700 Potri.001G123400 Potri.001G126700 Potri.001G131100 Potri.001G157800 Potri.001G181700 Potri.001G311400 Potri.001G362500 Potri.002G080200 Potri.002G081000 Potri.002G087000 Potri.002G242400 Potri.002G250100 Potri.003G110100 Potri.003G156200 Potri.003G200800 Potri.004G099400 Potri.004G117400 Potri.004G129300 Potri.004G138000 Potri.004G158400 Potri.004G188100 Potri.004G194300
Potri.004G227300 Potri.005G095000 Potri.005G169100 Potri.005G187500 Potri.005G222500 Potri.006G027000 Potri.006G027500 Potri.006G065500 Potri.006G126800 Potri.006G227600 Potri.006G272800 Potri.007G008200 Potri.007G017500 Potri.007G026800 Potri.007G072400 Potri.007G095800 Potri.008G018100 Potri.008G030200 Potri.008G038900 Potri.010G078400 Potri.010G123500 Potri.010G131600 Potri.010G166700 Potri.010G221600 Potri.011G061400
Potri.012G058300 Potri.012G095300 Potri.013G039400 Potri.013G109300 Potri.013G124300 Potri.013G154700 Potri.013G158600 Potri.014G020100 Potri.014G104800 Potri.014G118200 Potri.015G127100 Potri.016G091100 Potri.017G065900 Potri.017G074200 Potri.018G052200 Potri.018G063100 Potri.018G146100 Potri.019G081500 Potri.T058600
